Pathway: One carbon pool by folate - Drosophila navojoa
KEGG pathway dnv00670
Organism: Drosophila navojoa (Eukaryotes > Animals > Insects > Diptera)
Derived from the reference map by orthology, which does not show that the pathway is active here.
Class: Metabolism > Metabolism of cofactors and vitamins

C1-unit interconversion, eukaryotes (module M00141, complete in this genome)
(1) Tetrahydrofolate <=> 5,10-Methylenetetrahydrofolate. 5,10-Methylenetetrahydrofolate + Glycine + H2O <=> Tetrahydrofolate + L-Serine (R00945, EC 2.1.2.1). Catalysed by glycine hydroxymethyltransferase: Shmt (115564862).
(2) 5,10-Methylenetetrahydrofolate <=> 5,10-Methenyltetrahydrofolate. 5,10-Methylenetetrahydrofolate + NADP+ <=> 5,10-Methenyltetrahydrofolate + NADPH (R01220, EC 1.5.1.5). Catalysed by methylenetetrahydrofolate dehydrogenase (NADP+) / methenyltetrahydrofolate cyclohydrolase / formyltetrahydrofolate synthetase: pug (115563676). Alternatively: 5,10-Methylenetetrahydrofolate + NAD+ <=> 5,10-Methenyltetrahydrofolate + NADH (R01218, EC 1.5.1.15). Catalysed by methylenetetrahydrofolate dehydrogenase(NAD+) / 5,10-methenyltetrahydrofolate cyclohydrolase: Nmdmc (108653109).
(3) 5,10-Methenyltetrahydrofolate <=> 10-Formyltetrahydrofolate. 5,10-Methenyltetrahydrofolate + H2O <=> 10-Formyltetrahydrofolate + H+ (R01655, EC 3.5.4.9). Catalysed by methylenetetrahydrofolate dehydrogenase (NADP+) / methenyltetrahydrofolate cyclohydrolase / formyltetrahydrofolate synthetase: pug; methylenetetrahydrofolate dehydrogenase(NAD+) / 5,10-methenyltetrahydrofolate cyclohydrolase: Nmdmc.
(4) 10-Formyltetrahydrofolate <=> Tetrahydrofolate. Tetrahydrofolate + Formate + ATP <=> ADP + Orthophosphate + 10-Formyltetrahydrofolate (R00943, EC 6.3.4.3). Catalysed by methylenetetrahydrofolate dehydrogenase (NADP+) / methenyltetrahydrofolate cyclohydrolase / formyltetrahydrofolate synthetase: pug.

Further reactions
  Tetrahydrofolate <=> 5,10-Methylenetetrahydrofolate. [Protein]-S8-aminomethyldihydrolipoyllysine + Tetrahydrofolate <=> Dihydrolipoylprotein + 5,10-Methylenetetrahydrofolate + Ammonia (R04125, EC 2.1.2.10). Catalysed by glycine cleavage system T protein (aminomethyltransferase): 108657718.
  5,10-Methylenetetrahydrofolate => 5-Methyltetrahydrofolate. 5-Methyltetrahydrofolate + NADP+ <=> 5,10-Methylenetetrahydrofolate + NADPH + H+ (R01224, EC 1.5.1.53). Catalysed by methylenetetrahydrofolate reductase (NADPH): 108652425.
  5,10-Methylenetetrahydrofolate <=> Dihydrofolate. dUMP + 5,10-Methylenetetrahydrofolate <=> Dihydrofolate + dTMP (R02101, EC 2.1.1.45). Catalysed by thymidylate synthase: Ts (108649584).
  Dihydrofolate <=> Tetrahydrofolate. Tetrahydrofolate + NAD+ <=> Dihydrofolate + NADH + H+ (R00936, EC 1.5.1.3). Catalysed by dihydrofolate reductase: Dhfr (108649115).
  Dihydrofolate <=> Tetrahydrofolate. Tetrahydrofolate + NADP+ <=> Dihydrofolate + NADPH + H+ (R00939, EC 1.5.1.3). Catalysed by dihydrofolate reductase: Dhfr.
  5,10-Methenyltetrahydrofolate => Folinic acid. Folinic acid <=> 5,10-Methenyltetrahydrofolate + H2O (R02300, EC 2.1.2.10). Catalysed by glycine cleavage system T protein (aminomethyltransferase): 108657718.
  Folinic acid => 5,10-Methenyltetrahydrofolate. ATP + Folinic acid + H+ <=> ADP + Orthophosphate + 5,10-Methenyltetrahydrofolate (R02301, EC 6.3.3.2). Catalysed by 5-formyltetrahydrofolate cyclo-ligase: Mthfs (108654755).
  5,10-Methenyltetrahydrofolate => Tetrahydrofolate. 5'-Phosphoribosylglycinamide + 5,10-Methenyltetrahydrofolate + H2O <=> 5'-Phosphoribosyl-N-formylglycinamide + Tetrahydrofolate (R04326, EC 2.1.2.2). Catalysed by phosphoribosylamine--glycine ligase / phosphoribosylglycinamide formyltransferase / phosphoribosylformylglycinamidine cyclo-ligase: Gart (115562844).
  10-Formyltetrahydrofolate => Tetrahydrofolate. 10-Formyltetrahydrofolate + NADP+ + H2O <=> Tetrahydrofolate + CO2 + NADPH + H+ (R00941, EC 1.5.1.6). Catalysed by formyltetrahydrofolate dehydrogenase: 108649362.
  10-Formyltetrahydrofolate => Tetrahydrofolate. L-Methionyl-tRNA + 10-Formyltetrahydrofolate <=> Tetrahydrofolate + N-Formylmethionyl-tRNA (R03940, EC 2.1.2.9). Catalysed by methionyl-tRNA formyltransferase: 115564795.
  10-Formyltetrahydrofolate <=> Tetrahydrofolate. 10-Formyltetrahydrofolate + 5'-Phosphoribosylglycinamide <=> Tetrahydrofolate + 5'-Phosphoribosyl-N-formylglycinamide (R04325, EC 2.1.2.2). Catalysed by phosphoribosylamine--glycine ligase / phosphoribosylglycinamide formyltransferase / phosphoribosylformylglycinamidine cyclo-ligase: Gart.
  10-Formyltetrahydrofolate <=> Tetrahydrofolate. 10-Formyltetrahydrofolate + 1-(5'-Phosphoribosyl)-5-amino-4-imidazolecarboxamide <=> Tetrahydrofolate + 1-(5'-Phosphoribosyl)-5-formamido-4-imidazolecarboxamide (R04560, EC 2.1.2.3). Catalysed by phosphoribosylaminoimidazolecarboxamide formyltransferase / IMP cyclohydrolase: 108659540.
  Folate => Tetrahydrofolate. Tetrahydrofolate + 2 NAD+ <=> Folate + 2 NADH + 2 H+ (R00937, EC 1.5.1.3). Catalysed by dihydrofolate reductase: Dhfr.
  Folate => Tetrahydrofolate. Tetrahydrofolate + 2 NADP+ <=> Folate + 2 NADPH + 2 H+ (R00940, EC 1.5.1.3). Catalysed by dihydrofolate reductase: Dhfr.
  Folate <=> Dihydrofolate. Dihydrofolate + NAD+ <=> Folate + NADH + H+ (R02235, EC 1.5.1.3). Catalysed by dihydrofolate reductase: Dhfr.
  Folate <=> Dihydrofolate. Dihydrofolate + NADP+ <=> Folate + NADPH + H+ (R02236, EC 1.5.1.3). Catalysed by dihydrofolate reductase: Dhfr.

Modules complete in this genome
  Methionine degradation (M00035)
  C1-unit interconversion, eukaryotes (M00141)
  Cysteine biosynthesis, homocysteine + serine => cysteine (M00338)
  Betaine biosynthesis, choline => betaine (M00555)
  Glycine cleavage system (M00621)
